Transport, Outer Membrane in Flaviramulus ichthyoenteri Th78
Subsystem of EMBL GEMs Flaviramulus ichthyoenteri Th78, a genome-scale metabolic model of Flaviramulus ichthyoenteri Th78. It holds 12 reactions and 4 genes.
The model file names no subsystems; reactions are grouped by the subsystem or pathway that their identifiers have in BiGG, VMH, KEGG or MetaCyc, so a group may be only a fragment of its pathway.

- 3-Methylbutanoic acid [extracellular space] <=> 3-Methylbutanoic acid [periplasm]. 3-methylbutanoic acid transport via diffusion (extracellular to periplasm), encoded by WP_034041965.1 or WP_034042575.1.
- 3-Oxoadipate [extracellular space] <=> 3-Oxoadipate [periplasm]. 3OXOADPt LPAREN ex RPAREN, no gene assigned.
- Catechol [extracellular space] <=> Catechol [periplasm]. Catechol transport via diffusion  extracellular to periplasm, no gene assigned.
- Choline sulfate [extracellular space] <=> Choline sulfate [periplasm]. CHOLS LPAREN ex RPAREN, encoded by WP_034043207.1.
- Fe-enterobactin [extracellular space] + H+ [periplasm] => H+ [cytosol] + Fe-enterobactin [periplasm]. Fe-enterobactin transport via ton system (extracellular), no gene assigned.
- Guanine [extracellular space] <=> Guanine [periplasm]. Guanine transport via diffusion (extracellular to periplasm), encoded by WP_034041965.1 or WP_034042575.1.
- 4-Hydroxyphenylacetate [extracellular space] <=> 4-Hydroxyphenylacetate [periplasm]. 4-hydroxyphenylacetate transport via diffusion (extracellular to periplasm), encoded by WP_034040465.1.
- Isobutyrate [extracellular space] <=> Isobutyrate [periplasm]. Isobutyrate transport via diffusion (extracellular to periplasm), encoded by WP_034041965.1 or WP_034042575.1.
- KDO(2)-lipid IV(A) [periplasm] => KDO(2)-lipid IV(A) [extracellular space]. KDO(2)-lipid IV A transport via vector (periplasm to extracellular), no gene assigned.
- Oxalate [extracellular space] <=> Oxalate [periplasm]. Oxalate:Formate antiporter (extracellular to periplasm), encoded by WP_034041965.1 or WP_034042575.1.
- Toluene [extracellular space] <=> Toluene [periplasm]. Toluene  outer membrane porin transport, encoded by WP_034041965.1 or WP_034042575.1.
- Tetradecenoate (n-C14:1) [extracellular space] => Tetradecenoate (n-C14:1) [periplasm]. Tetradecenoate transport via facilitated irreversible diffusion (extracellular to periplasm), no gene assigned.